Valine, leucine and isoleucine degradation - Fusobacterium gonidiaformans
KEGG pathway fgo00280
Organism: Fusobacterium gonidiaformans (Prokaryotes > Bacteria > Fusobacteriota > Fusobacterium)
Projected from a reference pathway through KEGG orthologs, so not all of it need apply to this organism.
Class: Metabolism > Amino acid metabolism

## Reactions
- (S)-2-Methylbutanoyl-CoA => 2-Methylbut-2-enoyl-CoA. (S)-2-Methylbutanoyl-CoA + Acceptor <=> 2-Methylbut-2-enoyl-CoA + Reduced acceptor (R03172, EC 1.3.8.1). Catalysed by butyryl-CoA dehydrogenase: C4N16_04635.
- Acetyl-CoA <=> Acetoacetyl-CoA. 2 Acetyl-CoA <=> CoA + Acetoacetyl-CoA (R00238, EC 2.3.1.9). Catalysed by acetyl-CoA C-acetyltransferase: C4N16_05400.
- 2-Methylpropanoyl-CoA => 2-Methylprop-2-enoyl-CoA. 2-Methylpropanoyl-CoA + Acceptor <=> 2-Methylprop-2-enoyl-CoA + Reduced acceptor (R02661, EC 1.3.8.1). Catalysed by butyryl-CoA dehydrogenase: C4N16_04635.
